Organism: Thermanaerovibrio velox DSM 12556. Proteins placed by automatic annotation (unreviewed entries).

Member: glucose-6-phosphate isomerase (EC 5.3.1.9). Genes: pgi (TheveDRAFT_0661, H0UQZ1)
  alpha-D-glucose 6-phosphate = beta-D-fructose 6-phosphate [RHEA:11816]
Member: triose-phosphate isomerase (EC 5.3.1.1). Genes: tpiA (TheveDRAFT_0883, H0URT0)
  D-glyceraldehyde 3-phosphate = dihydroxyacetone phosphate [RHEA:18585]

Pathway: gluconeogenesis (carbohydrate biosynthesis) in Thermanaerovibrio velox DSM 12556.
